Vesicle trafficking > endocytic trafficking > ESCRT-mediated sorting > ESCRT-III complex > component VPS24
Aegilops tauschii, MapMan bin assignment (PLAZA 5.0)

Identifier: 22.4.1.3.4
Parent bin: Vesicle trafficking > endocytic trafficking > ESCRT-mediated sorting > ESCRT-III complex

Genes assigned to this bin (1):
- AET4Gv20863400
